Organism: Anthoceros agrestis
Source: MapMan bin assignment (PLAZA 5.0)

Genes assigned to this bin (1):
- AagrBONN_evm.TU.Sc2ySwM_117.2125

MapMan bin: RNA biosynthesis > RNA polymerase I-dependent transcription > CCG-interacting transcriptional regulator (CBP)
Identifier: 15.2.4
Parent bin: RNA biosynthesis > RNA polymerase I-dependent transcription
